Exchange and demand reactions in Kitasatospora azatica KCTC 9699
Subsystem of EMBL GEMs Kitasatospora azatica KCTC 9699, a genome-scale metabolic model of Kitasatospora azatica KCTC 9699. It holds 172 reactions.

Boundary reactions, extracellular space, both ways: (S)-Propane-1,2-diol; D-Glucose; H2O; 2',3'-Cyclic AMP; 2',3'-Cyclic CMP; 2',3'-Cyclic GMP; 2',3'-Cyclic UMP; H+; 2 Hydroxymethyl phenol; 2-Phosphoglycolate; L-Leucine; 3'-AMP; 3'-cmp; 3'-GMP; 3'-UMP; 4-Hydroxybenzaldehyde; 4-Hydroxy-L-threonine; Chloride; 5-Methylthio-D-ribose; Dextrin; Starch; L-Arabinose; Alpha-L-Arabinan (3 subunits); L Arabinitol; 4-Aminobutanoate; Acetaldehyde; N-Acetyl-D-glucosamine; Choline; Phosphate; Acetyl-cystine-bimane; Adenosine; Inosine; Ammonium; Adenine; Agmatine; 2-Oxoglutarate; L-Malate; D-Alanyl-D-alanine; L-Asparagine; D-Alanine; L-Glutamine; L-Threonine; L-Arginine; Allantoin; Cys-Gly; Maltose; N-Acetyl-D-glucosamine(anhydrous)N-Acetylmuramic acid; D Arabinose; Fe3+; Arbutin; L-Lysine; Ornithine; Potassium; L-Proline; Beta-Alanine; Cellobiose; Methanol; Alpha Methyl D glucoside; Beta Methylglucoside; Bimane; R R 2 3 Butanediol; Benzyl alcohol; Benzoate; Calcium; Cellulose (n=4 repeating units); Magnesium; Mn2+; Co2+; Zinc; Succinate; CO2; L-Carnitine; Cytosine; Cu2+; O2; L-Glutamate; Cytidine; Diacetyl; Deoxyadenosine; Decanoate (n-C10:0); 2-Dehydro-3-deoxy-D-gluconate; 1-deoxy-D-xylulose; Celluose (n=500 repeating units, beta-1,4 glc); D-Galacturonate; Ethanolamine; Fe2+; Enterochelin; D-Fructose; Fumarate; Sn-Glycero-3-phosphoethanolamine; D-Galactose; Galactitol; D-Glucosamine; Reduced glutathione; D-Gluconate; D-Glucarate; D-Glucuronate; Beta-1,3/1,4-glucan (Barley, n=1500, Glc beta1->3,4 Glc); Beta-1,3/1,4-glucan (Barley, n=6, Glc beta1->3,4 Glc); Beta-1,3/1,4-glucan (Barley, n=4, Glc beta1->3,4 Glc); Glycerol 3-phosphate; D-Glyceraldehyde; Glycine betaine; Glycerol; Guanosine; Guanine; Hydrogen sulfide; 3-hydroxycinnamic acid; Protoheme; Hexanesulfonate; 4-Hydroxyphenylacetate; 3-(3-hydroxy-phenyl)propionate; Hydroquinone; Hypoxanthine; Taurine; Alpha L Arabinan; Lactose; Laminaribiose; Laminarin (n=30 repeat units, beta -1,3 glc); Maltohexaose; Two linked disacharide pentapeptide murein units (uncrosslinked, middle of chain); Two disacharide linked murein units, pentapeptide crosslinked tetrapeptide (A2pm->D-ala) (middle of chain); Two disacharide linked murein units, pentapeptide corsslinked tripeptide (A2pm->A2pm) (middle of chain); Three linked disacharide pentapeptide murein units (uncrosslinked, middle of chain); Three disacharide linked murein units (pentapeptide crosslinked tetrapeptide (A2pm->D-ala) tetrapeptide corsslinked tetrapeptide (A2pm->D-ala)) (middle of chain); L-Methionine; Undecaprenyl-diphospho-N-acetylmuramoyl-(N-acetylglucosamine)-L-ala-D-glu-meso-2,6-diaminopimeloyl-D-ala-D-ala; Undecaprenyl diphosphate; Methanesulfonate; Nitrite; Nitric oxide; Uridine; Oxaloacetate; Undecaprenyl diphosphate galactose-rhamnose-mannose-abequose-acetyl; Octanoate (n-C8:0); Phenylacetic acid; Phthiocerol dimycocerosate A (Mtb); (R)-Pantothenate; Propionate (n-C3:0); L-Prolinylglycine; Putrescine; Sulfate; Urate; Raffinose; Ribitol; Spermidine; Urea; D-Ribose; Salmochelin-S4; Salicin.

Boundary reactions, extracellular space, both ways: D-Sorbitol; Shikimate; Sulfur; D-tartrate; Tetrathionate; Thiosulfate; Undecaprenyl phosphate; Uracil; Vanillin; Xanthine; Xanthosine; Xylan (12 backbone units, 3 glcur side chain); Xylan (4 backbone units, 1 glcur side chain); Xylan (8 backbone units, 2 glcur side chain); Xylotriose; D-Xylose; Xylobiose.

Boundary reactions, cytosol, leaves the system: 4-Hydroxy-benzyl alcohol; 5'-deoxyribose; Heme O; Lipoate (protein bound); Siroheme.